Organism: Mixta gaviniae. Proteins placed by automatic annotation (unreviewed entries).

Sub-pathway: IMP from hypoxanthine
Step 1 of 1: hypoxanthine phosphoribosyltransferase (EC 2.4.2.8). Genes: C2E15_04555 (A0A1X1E6I7)
  IMP + diphosphate = hypoxanthine + 5-phospho-alpha-D-ribose 1-diphosphate [RHEA:17973]
  GMP + diphosphate = guanine + 5-phospho-alpha-D-ribose 1-diphosphate [RHEA:25424]

Sub-pathway: IMP from inosine
Step 1 of 1: inosine kinase (EC 2.7.1.73). Genes: gsk (C2E15_06065, A0A1X1DR49)
  inosine + ATP = IMP + ADP + H(+) [RHEA:21140]
  guanosine + ATP = GMP + ADP + H(+) [RHEA:27710]

Pathway: IMP biosynthesis via salvage pathway (purine metabolism) in Mixta gaviniae.
